Organism: Oryza sativa Japonica Group
Source: MapMan bin assignment (MapMan store resource 541)

Regulatory protein (1):
- LOC4329852 (NAC domain-containing protein 73)

MapMan bin: Cell division > cell cycle organisation > cell cycle arrest
Identifier: 13.2.6
Parent bin: Cell division > cell cycle organisation
Child terms with annotated genes: Cell division > cell cycle organisation > cell cycle arrest > regulatory protein (ANAC044/ANAC085) (1)
